Organism: Capsicum annuum
Source: MapMan bin assignment (PLAZA 5.0)

Genes assigned to this bin (1):
- CAN.G1008.40

MapMan bin: RNA processing > mRNA sequestration > ribonuclease (TSN)
Identifier: 16.8.5
Parent bin: RNA processing > mRNA sequestration
